Organism: Cenchrus purpureus
Source: MapMan bin assignment (PLAZA 5.0)

Genes assigned to this bin (8):
GWHGAORA002831, GWHGAORA002890, GWHGAORA002891, GWHGAORA037864, GWHGAORA037888, GWHGAORA043175, GWHGAORA043194, GWHGAORA061300

MapMan bin: Protein translocation > nucleus > nucleocytoplasmic transport > nuclear pore complex (NPC) > central subcomplex > nucleoporin (NUP98)
Identifier: 23.5.1.1.6.1
Parent bin: Protein translocation > nucleus > nucleocytoplasmic transport > nuclear pore complex (NPC) > central subcomplex
